Organism: Powellomyces hirtus. Proteins placed by automatic annotation (unreviewed entries).

Other members. Genes: FOL2 (PhCBS80983_g02731, A0A507E7M4)

Pathway: 7,8-dihydroneopterin triphosphate biosynthesis (cofactor biosynthesis) in Powellomyces hirtus.
